# Tyrosine metabolism - Bathycoccus prasinos
KEGG pathway bpg00350
Organism: Bathycoccus prasinos (Eukaryotes > Plants > Green algae > Mamiellophyceae)
Genes are placed on KEGG's reference pathway by orthology. The organism may not use every step.
Class: Metabolism > Amino acid metabolism

## Reactions
- L-Tyrosine <=> 3-(4-Hydroxyphenyl)pyruvate. L-Tyrosine + 2-Oxoglutarate <=> 3-(4-Hydroxyphenyl)pyruvate + L-Glutamate (R00734, EC 2.6.1.1, 2.6.1.5, 2.6.1.9). Catalysed by tyrosine aminotransferase: Bathy01g03470; histidinol-phosphate aminotransferase: HPA1 (Bathy14g02340); aspartate aminotransferase, mitochondrial: Bathy12g02090; bifunctional aspartate aminotransferase and glutamate/aspartate-prephenate aminotransferase: Bathy07g04340.
- 3-(4-Hydroxyphenyl)pyruvate => Homogentisate. 3-(4-Hydroxyphenyl)pyruvate + Oxygen <=> Homogentisate + CO2 (R02521, EC 1.13.11.27). Catalysed by 4-hydroxyphenylpyruvate dioxygenase: Bathy09g04050.
- Tyramine => 4-Hydroxyphenylacetaldehyde. Tyramine + H2O + Oxygen <=> 4-Hydroxyphenylacetaldehyde + Ammonia + Hydrogen peroxide (R02382, EC 1.4.3.21). Catalysed by primary-amine oxidase: Bathy06g03420.
- 3-(4-Hydroxyphenyl)pyruvate <=> 2-Hydroxy-3-(4-hydroxyphenyl)propenoate (R03342, EC 5.3.2.1). Catalysed by phenylpyruvate tautomerase: Bathy07g02340.
- Dopamine => 3,4-Dihydroxyphenylacetaldehyde. Dopamine + H2O + Oxygen <=> 3,4-Dihydroxyphenylacetaldehyde + Ammonia + Hydrogen peroxide (R04300, EC 1.4.3.21). Catalysed by primary-amine oxidase: Bathy06g03420.
- 3,4-Dihydroxyphenylethyleneglycol <=> 3,4-Dihydroxymandelaldehyde. 3,4-Dihydroxyphenylethyleneglycol + NAD+ <=> 3,4-Dihydroxymandelaldehyde + NADH + H+ (R04880, EC 1.1.1.1). Catalysed by S-(hydroxymethyl)glutathione dehydrogenase / alcohol dehydrogenase: Bathy02g01760.
